Xenobiotics metabolism in Pseudomonas aeruginosa MPAO1 P2
Subsystem of AGORA2 Pseudomonas aeruginosa MPAO1 P2, a genome-scale metabolic model of Pseudomonas aeruginosa MPAO1 P2, version 2.01. It holds 53 reactions and 57 genes.
Reactions are grouped by the subsystem they have in other AGORA2 strains.

reaction | equation | compartment | EC | gene rule | PMID
Atrazine: acetone transferase | 2 Atrazine + O2 <=> 2 Acetone + 2 Deisopropylatrazine | cytoplasm | - | WP_003083349.1 | -
Deethylatrazine monooxygenase | 2 Deethylatrazine + O2 <=> 2 Acetone + 2 Deisopropyldeethylatrazine | cytoplasm | - | WP_003083349.1 | -
Deisopropylatrazine monooxygenase | 2 Deisopropylatrazine + O2 <=> 2 Acetaldehyde + 2 Deisopropyldeethylatrazine | cytoplasm | - | WP_003083349.1 | -
Atrazine: Deethylatrazine methyltransferase | 2 Atrazine + O2 <=> 2 Acetaldehyde + 2 Deethylatrazine | cytoplasm | - | WP_003083349.1 | -
alcophosphamide:NAD+ oxidoreductase | Aldophosphamide + proton + Nicotinamide adenine dinucleotide - reduced <=> Alcophosphamide + Nicotinamide adenine dinucleotide | cytoplasm | - | WP_003113749.1 or O1Q_RS46925 or WP_003113628.1 or O1Q_RS58250 or O1Q_RS57890 or O1Q_RS37455 or O1Q_RS44360 or WP_003115366.1 or O1Q_RS35550 | -
N(alpha)-Benzyloxycarbonyl-L-leucine urethanehydrolase | N(alpha)-Benzyloxycarbonyl-L-leucine + Water + proton <=> Hydroxymethylbenzene|Phenylcarbinol|Phenylmethanol|Benzenemethanol|alpha-Hydroxytoluene|Benzyl alcohol + Carbon dioxide + L-leucine | cytoplasm | - | O1Q_RS47615 or WP_003095940.1 | -
toluene, ferredoxin:oxygen oxidoreductase | Hydroxymethylbenzene|Phenylcarbinol|Phenylmethanol|Benzenemethanol|alpha-Hydroxytoluene|Benzyl alcohol + Oxidized ferredoxin + Water <=> Reduced ferredoxin + O2 + Toluene | cytoplasm | - | WP_003083349.1 | -
2-carboxybenzaldehyde dehydrogenase | Water + Nicotinamide adenine dinucleotide + o-Formylbenzoic acid <=> 2 proton + Nicotinamide adenine dinucleotide - reduced + Phthalate | cytoplasm | - | WP_003111187.1 or O1Q_RS51680 or O1Q_RS44985 | -
Cycloeucalenol lyase (cyclopropane-decyclizing) | Cycloeucalenol <=> Obtusifoliol | cytoplasm | - | WP_003115035.1 | -
Cyclohexylamine:oxygen oxidoreductase (deaminating) | Cyclohexylamine + Water + O2 => Cyclohexanone + Hydrogen peroxide + Ammonium | cytoplasm | - | O1Q_RS31630 or WP_003114182.1 | -
cyclohexane-1,2-dione acylhydrolase (decyclizing) | 6-Oxohexanoate + proton <=> Cyclohexan-1,2-dione + Water | cytoplasm | - | O1Q_RS47010 or WP_003100400.1 or O1Q_RS54410 | -
Acetyl-CoA:chloramphenicol O3-acetyltransferase | Acetyl-CoA + Chloramphenicol <=> Chloramphenicol 3-acetate + Coenzyme A | cytoplasm | - | WP_003084535.1 or O1Q_RS52625 | -
Cyanohydrin benzaldehyde-lyase | Cyanohydrin <=> hydrogen cyanide + Ketone | cytoplasm | - | WP_003113440.1 | -
Cyclohexane Reductase (NADH) | Cyclohexane + proton + Nicotinamide adenine dinucleotide - reduced + O2 => Cyclohexanol + Water + Nicotinamide adenine dinucleotide | cytoplasm | - | WP_003083349.1 | -
cyclic-imide amidohydrolase (decyclicizing) | Water + 2,5-Pyrroledione <=> proton + Maleamate | cytoplasm | - | O1Q_RS50175 | -
cis-2-Chloro-4-carboxymethylenebut-2-en-1,4-olide cis-trans-isomerase | cis-2-Chlorodienelactone <=> trans-2-Chlorodienelactone | cytoplasm | - | O1Q_RS47005 or WP_003113505.1 or O1Q_RS54420 | -
4-chlorophenol,NADPH:oxygen oxidoreductase (6-hydroxylating) | proton + Nicotinamide adenine dinucleotide phosphate - reduced + O2 + Parachlorophenol => 4-Chlorocatechol + Water + Nicotinamide adenine dinucleotide phosphate | cytoplasm | - | O1Q_RS53860 or O1Q_RS56345 | -
cis-3-Chloro-2-propene-1-ol:NAD+ oxidoreductase | cis-3-Chloro-2-propene-1-ol + Nicotinamide adenine dinucleotide <=> cis-3-Chloroallyl aldehyde + proton + Nicotinamide adenine dinucleotide - reduced | cytoplasm | - | WP_003113749.1 or O1Q_RS46925 or WP_003113628.1 or O1Q_RS58250 or O1Q_RS37455 or O1Q_RS44360 or O1Q_RS57890 or WP_003115366.1 or O1Q_RS35550 | -
Malonyl-CoA:3,4-dichloroaniline N-malonyltransferase | 3,4-Dichloroaniline + Malonyl-CoA <=> N-(3,4-Dichlorophenyl)-malonamate + Coenzyme A | cytoplasm | - | O1Q_RS49595 | -
Dichloromethane chloride-lyase (chloride-hydrolysing) | Dichloromethane + Water <=> 2 Hydrochloric Acid + formaldehyde | cytoplasm | - | WP_003115517.1 or O1Q_RS35435 or O1Q_RS33540 or WP_003114341.1 or O1Q_RS48480 or O1Q_RS50625 | -
formaldehyde:NAD+ oxidoreductase (mycothiol-formylating) | formaldehyde + Mycothiol + Nicotinamide adenine dinucleotide <=> proton + Nicotinamide adenine dinucleotide - reduced + S-Formylmycothiol | cytoplasm | - | WP_003111187.1 or O1Q_RS51680 or O1Q_RS44985 | -
2,4-dichlorophenol,NADPH:oxygen oxidoreductase(6-hydroxylating) | 2,4-Dichlorophenol + proton + Nicotinamide adenine dinucleotide phosphate - reduced + O2 => 3,5-Dichlorocatechol + Water + Nicotinamide adenine dinucleotide phosphate | cytoplasm | - | O1Q_RS56345 or O1Q_RS53860 | -
2,4-dihydroxyacetophenone oxidoreductase (C-C-bond-cleaving) | 2,4-Dihydroxyacetophenone + O2 <=> 4-hydroxybenzoate + Formate + 2 proton | cytoplasm | - | O1Q_RS41280 | -
5,6-dihydro-5-fluorouracil amidohydrolase | 5,6-Dihydro-5-fluorouracil + Water <=> alpha-Fluoro-beta-ureidopropionic acid + proton | cytoplasm | - | O1Q_RS43475 or O1Q_RS55875 | -
5-deoxy-5-fluorocytidine aminohydrolase | 5-Deoxy-5-fluorocytidine + Water + proton <=> 5-Deoxy-5-fluorouridine + Ammonium | cytoplasm | - | O1Q_RS42345 | -
ATP:5-fluorodeoxyuridine 5-phosphotransferase | 5-Fluorodeoxyuridine + ATP <=> 5-Fluorodeoxyuridine monophosphate + ADP | cytoplasm | - | WP_003112412.1 | -
5-fluorouridine monophosphate:diphosphate phospho-alpha-D-ribosyl-transferase | 5-Fluorouracil + proton + 5-Phospho-alpha-D-ribose 1-diphosphate <=> 5-Fluorouridine monophosphate + Diphosphate | cytoplasm | - | WP_003091383.1 or O1Q_RS58370 | -
ATP:guanidinoethyyl-methyl-phosphate phosphotransferase | ATP + Guanidinoethyl methyl phosphate <=> ADP + proton + N-Phosphoguanidinoethyl methyl phosphate | cytoplasm | - | O1Q_RS35270 | -
Trichloroethanol:NAD+ Oxidoreductase | Chloral Hydrate + proton + Nicotinamide adenine dinucleotide - reduced => Trichloroethanol + Water + Nicotinamide adenine dinucleotide | cytoplasm | 1.1.1.1 | WP_003113628.1 or WP_003113749.1 or O1Q_RS46925 or O1Q_RS44360 or O1Q_RS37455 or O1Q_RS57890 or WP_003115366.1 or O1Q_RS35550 or O1Q_RS58250 | -
4-Hydroxymethylsalicylaldehyde: NAD+ Oxidoreductase | 2-Hydroxy-4-hydroxymethyl-benzaldehyde + Water + Nicotinamide adenine dinucleotide <=> 4-Hydroxymethylsalicylate + 2 proton + Nicotinamide adenine dinucleotide - reduced | cytoplasm | - | WP_003111187.1 or O1Q_RS51680 or O1Q_RS44985 | -
1-Hydroxy-2-naphthaldehyde: NAD+ Oxidoreductase | 1-Hydroxy-2-naphthaldehyde + Water + Nicotinamide adenine dinucleotide <=> 1-Hydroxy-2-naphthoate + 2 proton + Nicotinamide adenine dinucleotide - reduced | cytoplasm | - | O1Q_RS44985 or WP_003111187.1 or O1Q_RS51680 | -
2-hydroxy-6-oxocyclohexane-1-carbonyl-CoA hydrolase (decyclizing) | 6-Oxo-2-hydroxycyclohexane-1-carboxyl-CoA + Water <=> 3-Hydroxypimelyl-CoA + proton | cytoplasm | - | O1Q_RS33005 | -
4-hydroxy-5-phenyltetrahydro-1,3-oxazin-2-one:NAD+ oxidoreductase | 4-Hydroxy-5-phenyltetrahydro-1,3-oxazin-2-one + Nicotinamide adenine dinucleotide <=> 5-Phenyl-1,3-oxazinane-2,4-dione + proton + Nicotinamide adenine dinucleotide - reduced | cytoplasm | - | WP_003113628.1 or O1Q_RS46925 or WP_003113749.1 or O1Q_RS35550 or WP_003115366.1 or O1Q_RS57890 or O1Q_RS37455 or O1Q_RS44360 or O1Q_RS58250 | -
3-Isopropylbut-3-enoyl-CoA thioesterase | 3-Isopropylbut-3-enoyl-CoA + Water <=> 3-Isopropylbut-3-enoic acid + Coenzyme A + 2 proton | cytoplasm | - | O1Q_RS33005 | -
2-Ketocyclohexane-1-carboxyl-CoA Hydrolase | 2-Oxocyclohexane-1-carbonyl-CoA + Water <=> 2 proton + Pimeloyl-CoA | cytoplasm | - | O1Q_RS33005 | -
ATP:5-methyldeoxycytidine-5-phosphate phosphotransferase | ATP + Deoxy-5-methylcytidylate <=> 5-Methyldeoxycytidine diphosphate + ADP | cytoplasm | - | WP_003092391.1 | -
Methylenediurea aminohydrolase | 2 Water + 2 proton + Methylenediurea <=> Carbon dioxide + N-(Hydroxymethyl)urea + 2 Ammonium | cytoplasm | - | O1Q_RS53975 or WP_003114681.1 | -
Methylenediurea aminohydrolase | Water + Methylenediurea <=> N-(Carboxyaminomethyl)urea + Ammonium | cytoplasm | - | WP_003114681.1 or O1Q_RS53975 | -
3-Methylsalicylaldehyde: NAD+ Oxidoreductase | Water + 2-Hydroxy-3-methylbenzaldehyde + Nicotinamide adenine dinucleotide <=> 3-Methylsalicylate + 2 proton + Nicotinamide adenine dinucleotide - reduced | cytoplasm | - | WP_003111187.1 or O1Q_RS51680 or O1Q_RS44985 | -
narbomycin,reduced ferredoxin:oxygen oxidoreductase (pikromycin-forming) | proton + Nicotinamide adenine dinucleotide phosphate - reduced + Narbomycin + O2 => Water + Nicotinamide adenine dinucleotide phosphate + Pikromycin | cytoplasm | - | WP_003112685.1 | -
1-Naphthaldehyde: NAD+ Oxidoreductase | 1-Naphthaldehyde + Water + Nicotinamide adenine dinucleotide <=> alpha-Naphthoic acid + 2 proton + Nicotinamide adenine dinucleotide - reduced | cytoplasm | - | WP_003111187.1 or O1Q_RS51680 or O1Q_RS44985 | -
2-Naphthaldehyde: NAD+ Oxidoreductase | 2-Naphthaldehyde + Water + Nicotinamide adenine dinucleotide <=> beta-Naphthoic acid + 2 proton + Nicotinamide adenine dinucleotide - reduced | cytoplasm | - | O1Q_RS44985 or O1Q_RS51680 or WP_003111187.1 | -
NADH:4-nitroquinoline-N-oxide oxidoreductase | 4-Nitroquinoline 1-oxide + 2 proton + 2 Nicotinamide adenine dinucleotide - reduced <=> 4-Hydroxyaminoquinoline N-oxide + Water + 2 Nicotinamide adenine dinucleotide | cytoplasm | - | O1Q_RS52200 | -
NADPH:4-nitroquinoline-N-oxide oxidoreductase | 4-Nitroquinoline 1-oxide + 2 proton + 2 Nicotinamide adenine dinucleotide phosphate - reduced <=> 4-Hydroxyaminoquinoline N-oxide + Water + 2 Nicotinamide adenine dinucleotide phosphate | cytoplasm | - | O1Q_RS52200 | -
Penicillin hydrolase | Water + Penicillin <=> proton + Penicilloic acid | cytoplasm | - | O1Q_RS43475 or O1Q_RS55875 | -
Penicillin G Hydrolase | Water + Penicillin G => Benzylpenicilloic acid + proton | cytoplasm | - | O1Q_RS55875 or O1Q_RS43475 | -
Paraoxon Hydrolase | Water + Paraoxon <=> 4-nitrophenolate + Diethylphosphoric acid + proton | cytoplasm | - | WP_003112369.1 or O1Q_RS50925 | -
Parathion Hydrolase | Water + Parathion <=> 4-nitrophenolate + Diethylthiophosphoric acid + proton | cytoplasm | - | WP_003112369.1 or O1Q_RS50925 | -
2-phenyl-1,3-propanediol monocarbamate:NAD+ oxidoreductase | 2-Phenyl-1,3-propanediol monocarbamate + Nicotinamide adenine dinucleotide <=> 3-Carbamoyl-2-phenylpropionaldehyde + proton + Nicotinamide adenine dinucleotide - reduced | cytoplasm | - | O1Q_RS46925 or WP_003113749.1 or WP_003113628.1 or O1Q_RS58250 or O1Q_RS35550 or WP_003115366.1 or O1Q_RS57890 or O1Q_RS37455 or O1Q_RS44360 | -
Styrene-oxide isomerase | Styrene oxide <=> phenylacetaldehyde | cytoplasm | - | WP_003107929.1 | -
trans-3-Chloro-2-propene-1-ol:NAD+ oxidoreductase | Nicotinamide adenine dinucleotide + trans-3-Chloro-2-propene-1-ol <=> proton + Nicotinamide adenine dinucleotide - reduced + trans-3-Chloroallyl aldehyde | cytoplasm | - | O1Q_RS58250 or O1Q_RS37455 or O1Q_RS44360 or O1Q_RS57890 or O1Q_RS35550 or WP_003115366.1 or WP_003113749.1 or O1Q_RS46925 or WP_003113628.1 | -
6-thioinosine 5-monophosphate:NAD+ oxidoreductase | 6-Thioinosine 5-monophosphate + Water + Nicotinamide adenine dinucleotide <=> 6-Thioxanthine 5-monophosphate + proton + Nicotinamide adenine dinucleotide - reduced | cytoplasm | - | WP_003092702.1 | -
ATP:viomycin O-phosphotransferase | ATP + Viomycin <=> ADP + proton + O-Phosphoviomycin | cytoplasm | - | WP_003092226.1 or O1Q_RS32880 | -